Organism: Nocardia huaxiensis. Proteins placed by automatic annotation (unreviewed entries).

Other members. Genes: H0264_13310 (A0A7D6VME3)

Pathway: L-ascorbate biosynthesis (cofactor biosynthesis) in Nocardia huaxiensis.
